# Non-alcoholic fatty liver disease - Dasypus novemcinctus (nine-banded armadillo)
KEGG pathway dnm04932
Organism: Dasypus novemcinctus (nine-banded armadillo) (Eukaryotes > Animals > Mammals > other Eutheria)
Projected from a reference pathway through KEGG orthologs, so not all of it need apply to this organism.
Class: Human Diseases > Endocrine and metabolic disease

## Interactions and regulation (reference wiring, genes placed by orthology)
TNF activates TNFRSF1A.
TNFRSF1A indirectly activates NFKB1/RELA.
NFKB1/RELA induces expression of IL6/101429481 [IL6].
IL6/101429481 [IL6] activates IL6R.
IL6R indirectly induces expression of SOCS3.
SOCS3 inhibits IRS1/IRS2.
IRS1/IRS2 activates PIK3CB group (PIK3CB, PIK3CD, PIK3CA, PIK3R3, PIK3R2, PIK3R1).
PIK3CB group indirectly activates AKT2/AKT3/AKT1.
AKT2/AKT3/AKT1 inhibits GSK3A/GSK3B by phosphorylation.
INSR activates IRS1/IRS2.
LEP activates LEPR.
LEPR indirectly activates PRKAA2 group (PRKAA2, PRKAA1, PRKAB2, PRKAB1, PRKAG3, PRKAG2, PRKAG1, 101429267 [PRKAA]).
D-Glucose activates MLX/MLXIP/MLXIPL.
MLX/MLXIP/MLXIPL induces expression of PKLR.
NR1H3 binds RXRA.
The complex of NR1H3 + RXRA induces expression of SREBF1.
ADIPOQ activates ADIPOR1/ADIPOR2.
ADIPOQ indirectly activates PPARA.
ADIPOR1/ADIPOR2 indirectly activates PRKAA2 group.
PPARA binds RXRA.
Fatty acid indirectly activates PPARA, CDC42, RAC1, TNF, ERN1 and EIF2AK3.
Fatty acid activates FASLG.
TNF indirectly activates MAPK10/MAPK8/MAPK9.
MAPK10/MAPK8/MAPK9 activates ITCH by phosphorylation.
ITCH indirectly activates CASP8.
CASP8 activates BID.
BID indirectly activates CYCS group (CYCS, 101413908 [CYC], 101416149 [CYC], 101433110 [CYC], 101442884 [CYC], 111759729 [CYC], 111763660 [CYC], 111764560 [CYC]).
CYCS group indirectly activates CASP3 and CASP7.
RAC1 activates MAP3K11.
MAP3K11 indirectly activates MAPK10/MAPK8/MAPK9.
MAPK10/MAPK8/MAPK9 activates FOS/JUN.
CDC42 activates MAP3K11.
EIF2AK3 phosphorylates EIF2S1.
EIF2S1 activates ATF4/101410879 [ATF4].
ATF4/101410879 [ATF4] activates DDIT3.
DDIT3 activates BCL2L11.
BCL2L11 activates BAX.
ERN1 activates TRAF2 and XBP1.
XBP1 induces expression of CEBPA.
TRAF2 activates MAP3K5 and IKBKB.
MAP3K5 activates MAPK10/MAPK8/MAPK9.
IKBKB activates NFKB1/RELA.
NFKB1/RELA induces expression of IL1A/IL1B and TNF.
FASLG activates FAS.
FAS indirectly activates CASP8.

## Genes
SDHA (101415994): succinate dehydrogenase [ubiquinone] flavoprotein subunit, mitochondrial [K00234; EC 1.3.5.1]
SDHB (101414828): succinate dehydrogenase [ubiquinone] iron-sulfur subunit, mitochondrial [K00235; EC 1.3.5.1]
101424472: succinate dehydrogenase (ubiquinone) cytochrome b560 subunit [K00236]
SDHC (101443113): succinate dehydrogenase cytochrome b560 subunit, mitochondrial isoform X1 [K00236]
101435630: succinate dehydrogenase (ubiquinone) membrane anchor subunit [K00237]
SDHD (101436746): succinate dehydrogenase [ubiquinone] cytochrome b small subunit, mitochondrial [K00237]
UQCRFS1 (101445631): ubiquinol-cytochrome c reductase iron-sulfur subunit [K00411; EC 7.1.1.8]
CYTB (808127): cytochrome b [K00412]
CYC1 (101423259): ubiquinol-cytochrome c reductase cytochrome c1 subunit [K00413]
UQCRC1 (101430732): ubiquinol-cytochrome c reductase core subunit 1 [K00414]
UQCRC2 (101436332): ubiquinol-cytochrome c reductase core subunit 2 [K00415]
UQCRH (101418910): ubiquinol-cytochrome c reductase subunit 6 [K00416]
101427723: ubiquinol-cytochrome c reductase subunit 7 [K00417]
UQCRB (101434572): ubiquinol-cytochrome c reductase subunit 7 [K00417]
UQCRQ (101412746): ubiquinol-cytochrome c reductase subunit 8 [K00418]
101416998: ubiquinol-cytochrome c reductase subunit 9 [K00419]
101438337: ubiquinol-cytochrome c reductase subunit 10 [K00420]
PIK3CB (101426945): phosphatidylinositol 4,5-bisphosphate 3-kinase catalytic subunit beta isoform [K00922; EC 2.7.1.153]
PIK3CD (101443761): phosphatidylinositol 4,5-bisphosphate 3-kinase catalytic subunit delta isoform isoform X1 [K00922; EC 2.7.1.153]
PIK3CA (101444276): phosphatidylinositol 4,5-bisphosphate 3-kinase catalytic subunit alpha isoform [K00922; EC 2.7.1.153]
BAX (101432154): apoptosis regulator BAX [K02159]
CASP3 (101441936): caspase-3 isoform X1 [K02187; EC 3.4.22.56]
COX1 (808124): cytochrome c oxidase subunit I [K02256; EC 7.1.1.9]
COX2 (808136): cytochrome c oxidase subunit II [K02261]
COX3 (808131): cytochrome c oxidase subunit III [K02262]
COX4I2 (101427164): cytochrome c oxidase subunit 4 [K02263]
COX4I1 (101446249): cytochrome c oxidase subunit 4 [K02263]
101412104: cytochrome c oxidase subunit 5a [K02264]
101421632: cytochrome c oxidase subunit 5a [K02264]
COX5A (101433276): cytochrome c oxidase subunit 5a [K02264]
COX5B (101425303): cytochrome c oxidase subunit 5b [K02265]
COX6A2 (101417009): cytochrome c oxidase subunit 6a [K02266]
COX6A1 (101433033): cytochrome c oxidase subunit 6a [K02266]
101434544: cytochrome c oxidase subunit 6b [K02267]
101441607: cytochrome c oxidase subunit 6b [K02267]
COX6B2 (101445645): cytochrome c oxidase subunit 6b [K02267]
COX6B1 (101445839): cytochrome c oxidase subunit 6b [K02267]
111764248: cytochrome c oxidase subunit 6b [K02267]
101419806: cytochrome c oxidase subunit 6c [K02268]
111763815: cytochrome c oxidase subunit 6c [K02268]
COX7A1 (101413237): cytochrome c oxidase subunit 7a [K02270]
COX7A2 (101414536): cytochrome c oxidase subunit 7a [K02270]
COX7A2L (101418796): cytochrome c oxidase subunit 7a [K02270]
101423721: cytochrome c oxidase subunit 7b [K02271]
101432149: cytochrome c oxidase subunit 7b [K02271]
111759679: cytochrome c oxidase subunit 7b [K02271]
111764174: cytochrome c oxidase subunit 7b [K02271]
111767097: cytochrome c oxidase subunit 7c [K02272]
101435760: cytochrome c oxidase subunit 8 [K02273]
NFKB1 (101437556): LOW QUALITY PROTEIN: nuclear factor NF-kappa-B p105 subunit [K02580]
PIK3R3 (101423744): phosphatidylinositol 3-kinase regulatory subunit gamma [K02649]
PIK3R2 (101433347): phosphatidylinositol 3-kinase regulatory subunit beta [K02649]
PIK3R1 (101435351): phosphatidylinositol 3-kinase regulatory subunit alpha isoform X1 [K02649]
GSK3B (101417330): glycogen synthase kinase-3 beta isoform X1 [K03083; EC 2.7.11.26]
TNF (101420445): tumor necrosis factor [K03156]
TNFRSF1A (101431862): tumor necrosis factor receptor superfamily member 1A [K03158]
TRAF2 (101412100): TNF receptor-associated factor 2 [K03173; EC 2.3.2.27]
EIF2S1 (101421250): eukaryotic translation initiation factor 2 subunit 1 [K03237]
NDUFS1 (101421930): NADH dehydrogenase (ubiquinone) Fe-S protein 1 [K03934; EC 7.1.1.2]
NDUFS2 (101411659): NADH dehydrogenase [ubiquinone] iron-sulfur protein 2, mitochondrial [K03935; EC 7.1.1.2]
NDUFS3 (101439844): LOW QUALITY PROTEIN: NADH dehydrogenase [ubiquinone] iron-sulfur protein 3, mitochondrial [K03936; EC 7.1.1.2]
NDUFS4 (101446493): NADH dehydrogenase [ubiquinone] iron-sulfur protein 4, mitochondrial [K03937]
NDUFS5 (101435697): NADH dehydrogenase [ubiquinone] iron-sulfur protein 5 [K03938]
NDUFS6 (101413207): NADH dehydrogenase [ubiquinone] iron-sulfur protein 6, mitochondrial [K03939]
NDUFS7 (101446824): NADH dehydrogenase (ubiquinone) Fe-S protein 7 [K03940; EC 7.1.1.2]
101447262: NADH dehydrogenase (ubiquinone) Fe-S protein 7 [K03940; EC 7.1.1.2]
NDUFS8 (101438902): NADH dehydrogenase [ubiquinone] iron-sulfur protein 8, mitochondrial isoform X1 [K03941; EC 7.1.1.2]
NDUFV1 (101437750): NADH dehydrogenase [ubiquinone] flavoprotein 1, mitochondrial [K03942; EC 7.1.1.2]
NDUFV2 (101444678): NADH dehydrogenase [ubiquinone] flavoprotein 2, mitochondrial [K03943; EC 7.1.1.2]
NDUFV3 (101422946): NADH dehydrogenase [ubiquinone] flavoprotein 3, mitochondrial isoform X1 [K03944]
NDUFA1 (111766325): NADH dehydrogenase [ubiquinone] 1 alpha subcomplex subunit 1 [K03945]
NDUFA2 (101425978): NADH dehydrogenase [ubiquinone] 1 alpha subcomplex subunit 2 [K03946]
101418803: NADH dehydrogenase (ubiquinone) 1 alpha subcomplex subunit 3 [K03947]
COXFA4 (101417423): cytochrome c oxidase subunit NDUFA4 [K03948]
COXFA4L2 (101446420): NADH dehydrogenase [ubiquinone] 1 alpha subcomplex subunit 4-like 2 [K03948]
NDUFA5 (101414080): NADH dehydrogenase [ubiquinone] 1 alpha subcomplex subunit 5 [K03949]
101420359: NADH dehydrogenase (ubiquinone) 1 alpha subcomplex subunit 5 [K03949]
101423999: NADH dehydrogenase (ubiquinone) 1 alpha subcomplex subunit 5 [K03949]
NDUFA6 (101446691): NADH dehydrogenase [ubiquinone] 1 alpha subcomplex subunit 6 [K03950]
NDUFA7 (101431198): NADH dehydrogenase [ubiquinone] 1 alpha subcomplex subunit 7 [K03951]
NDUFA8 (101414612): NADH dehydrogenase [ubiquinone] 1 alpha subcomplex subunit 8 isoform X1 [K03952]
NDUFA9 (101416405): NADH dehydrogenase [ubiquinone] 1 alpha subcomplex subunit 9, mitochondrial [K03953]
NDUFA10 (101428131): NADH dehydrogenase [ubiquinone] 1 alpha subcomplex subunit 10, mitochondrial [K03954]
NDUFAB1 (101419155): acyl carrier protein, mitochondrial [K03955]
NDUFA11 (101446294): NADH dehydrogenase [ubiquinone] 1 alpha subcomplex subunit 11 [K03956]
NDUFB1 (101412040): NADH dehydrogenase [ubiquinone] 1 beta subcomplex subunit 1 [K03957]
NDUFB2 (101411540): NADH dehydrogenase [ubiquinone] 1 beta subcomplex subunit 2, mitochondrial [K03958]
NDUFB3 (101436562): NADH dehydrogenase [ubiquinone] 1 beta subcomplex subunit 3 [K03959]
NDUFB4 (101415588): NADH dehydrogenase [ubiquinone] 1 beta subcomplex subunit 4 [K03960]
NDUFB5 (101438727): NADH dehydrogenase [ubiquinone] 1 beta subcomplex subunit 5, mitochondrial [K03961]
101430818: NADH dehydrogenase (ubiquinone) 1 beta subcomplex subunit 6 [K03962]
NDUFB6 (101446876): NADH dehydrogenase [ubiquinone] 1 beta subcomplex subunit 6 [K03962]
NDUFB8 (101426987): NADH dehydrogenase [ubiquinone] 1 beta subcomplex subunit 8, mitochondrial [K03964]
NDUFB9 (101436815): NADH dehydrogenase [ubiquinone] 1 beta subcomplex subunit 9 [K03965]
NDUFB10 (101446230): NADH dehydrogenase [ubiquinone] 1 beta subcomplex subunit 10 [K03966]
NDUFC1 (101423975): NADH dehydrogenase [ubiquinone] 1 subunit C1, mitochondrial [K03967]
NDUFC2 (101442474): NADH dehydrogenase [ubiquinone] 1 subunit C2 [K03968]
101410879: cyclic AMP-dependent transcription factor ATF-4-like [K04374]
ATF4 (101410933): cyclic AMP-dependent transcription factor ATF-4 [K04374]
FOS (101431782): proto-oncogene c-Fos [K04379]
IL1A (101441434): interleukin-1 alpha isoform X1 [K04383]
FASLG (101417353): tumor necrosis factor ligand superfamily member 6 [K04389]
FAS (101413233): tumor necrosis factor receptor superfamily member 6 isoform X1 [K04390]
RAC1 (101421086): LOW QUALITY PROTEIN: ras-related C3 botulinum toxin substrate 1 [K04392]
CDC42 (101421534): cell division control protein 42 homolog isoform X1 [K04393]
CASP7 (101429170): caspase-7 [K04397; EC 3.4.22.60]
CASP8 (101432853): caspase-8 [K04398; EC 3.4.22.61]
MAP3K11 (101416709): mitogen-activated protein kinase kinase kinase 11 [K04419; EC 2.7.11.25]
MAP3K5 (101411083): mitogen-activated protein kinase kinase kinase 5 [K04426; EC 2.7.11.25]
MAPK10 (101416102): mitogen-activated protein kinase 10 isoform X1 [K04440; EC 2.7.11.24]
MAPK8 (101421932): mitogen-activated protein kinase 8 isoform X1 [K04440; EC 2.7.11.24]
MAPK9 (101423710): mitogen-activated protein kinase 9 [K04440; EC 2.7.11.24]
MAPK12 (101415496): mitogen-activated protein kinase 12 isoform X2 [K04441; EC 2.7.11.24]
MAPK11 (101416217): mitogen-activated protein kinase 11 isoform X1 [K04441; EC 2.7.11.24]
MAPK14 (101425795): mitogen-activated protein kinase 14 isoform X1 [K04441; EC 2.7.11.24]
MAPK13 (101426841): mitogen-activated protein kinase 13 isoform X2 [K04441; EC 2.7.11.24]
JUN (101412001): transcription factor AP-1 [K04448]
DDIT3 (101427474): DNA damage-inducible transcript 3 protein [K04452]
AKT2 (101419022): RAC-beta serine/threonine-protein kinase isoform X1 [K04456; EC 2.7.11.1]
AKT3 (101428799): RAC-gamma serine/threonine-protein kinase isoform X1 [K04456; EC 2.7.11.1]
AKT1 (101445813): RAC-alpha serine/threonine-protein kinase [K04456; EC 2.7.11.1]
IL1B (101445167): interleukin-1 beta [K04519]
INSR (101431970): insulin receptor isoform X1 [K04527; EC 2.7.10.1]
SOCS3 (101441447): suppressor of cytokine signaling 3 [K04696]
BID (101438266): BH3-interacting domain death agonist isoform X1 [K04726]
RELA (101417885): transcription factor p65 [K04735]
IL6R (101421663): interleukin-6 receptor subunit alpha [K05055]
LEPR (101411077): leptin receptor isoform X1 [K05062]
101429481: interleukin 6 [K05405]
IL6 (101443963): interleukin-6 [K05405]
LEP (101434068): leptin [K05424]
ITCH (101430618): E3 ubiquitin-protein ligase Itchy homolog isoform X1 [K05632; EC 2.3.2.26]
IRS2 (101425165): LOW QUALITY PROTEIN: insulin receptor substrate 2 [K07187]
SREBF1 (101440385): sterol regulatory element-binding protein 1 [K07197]
PRKAA2 (101425404): 5'-AMP-activated protein kinase catalytic subunit alpha-2 [K07198; EC 2.7.11.31]
101429267: LOW QUALITY PROTEIN: 5'-AMP-activated protein kinase catalytic subunit alpha-2-like [K07198; EC 2.7.11.31]
PRKAA1 (101446858): 5'-AMP-activated protein kinase catalytic subunit alpha-1 isoform X1 [K07198; EC 2.7.11.31]
PRKAB2 (101430169): 5'-AMP-activated protein kinase subunit beta-2 [K07199]
PRKAB1 (101440900): 5'-AMP-activated protein kinase subunit beta-1 [K07199]
PRKAG3 (101414148): 5'-AMP-activated protein kinase subunit gamma-3 isoform X2 [K07200]
PRKAG2 (101418750): 5'-AMP-activated protein kinase subunit gamma-2 isoform X1 [K07200]
PRKAG1 (101431993): 5'-AMP-activated protein kinase subunit gamma-1 isoform X1 [K07200]
IKBKB (101411204): inhibitor of nuclear factor kappa-B kinase subunit beta isoform X1 [K07209; EC 2.7.11.10]
PPARA (101430243): peroxisome proliferator-activated receptor alpha isoform X4 [K07294]
ADIPOQ (101442588): adiponectin isoform X3 [K07296]
ADIPOR1 (101436347): adiponectin receptor protein 1 [K07297]
ADIPOR2 (101440107): adiponectin receptor protein 2 [K07297]
CYP2E1 (101420221): cytochrome P450 family 2 subfamily E1 [K07415; EC 1.14.14.-]
RXRA (101411907): retinoic acid receptor RXR-alpha isoform X2 [K08524]
PPARG (101418117): peroxisome proliferator-activated receptor gamma isoform X1 [K08530]
NR1H3 (101426093): oxysterols receptor LXR-alpha isoform X1 [K08536]
CYCS (101413106): cytochrome c [K08738]
101413908: cytochrome c [K08738]
101416149: cytochrome c [K08738]
101433110: cytochrome c [K08738]
101442884: cytochrome c [K08738]
111759729: cytochrome c [K08738]
111763660: cytochrome c [K08738]
111764560: cytochrome c [K08738]
GSK3A (101417457): glycogen synthase kinase-3 alpha isoform X1 [K08822; EC 2.7.11.26]
ERN1 (101435833): serine/threonine-protein kinase/endoribonuclease IRE1 [K08852; EC 2.7.11.1, 3.1.26.-]
EIF2AK3 (101414351): eukaryotic translation initiation factor 2-alpha kinase 3 isoform X3 [K08860; EC 2.7.11.1]
XBP1 (101422727): LOW QUALITY PROTEIN: X-box-binding protein 1 [K09027]
CEBPA (101413319): CCAAT\/enhancer-binding protein alpha [K09055]
MLX (101412882): max-like protein X isoform X1 [K09113]
MLXIP (101418281): MLX-interacting protein isoform X1 [K09113]
MLXIPL (101440376): carbohydrate-responsive element-binding protein isoform X1 [K09113]
CXCL8 (101441641): interleukin-8 precursor [K10030]
NDUFB11 (101446035): NADH dehydrogenase [ubiquinone] 1 beta subcomplex subunit 11, mitochondrial [K11351]
NDUFA12 (101424213): NADH dehydrogenase [ubiquinone] 1 alpha subcomplex subunit 12 [K11352]
PKLR (101436765): pyruvate kinase PKLR [K12406; EC 2.7.1.40]
TGFB1 (101437737): transforming growth factor beta-1 [K13375]
IRS1 (101437367): insulin receptor substrate 1 [K16172]
BCL2L11 (101435889): bcl-2-like protein 11 isoform X1 [K16341]
